Pathway: Bacterial secretion system - Yersinia frederiksenii
KEGG pathway yfr03070
Organism: Yersinia frederiksenii (Prokaryotes > Bacteria > Enterobacteria > Yersinia)
Genes are placed on KEGG's reference pathway by orthology. The organism may not use every step.
Class: Environmental Information Processing > Membrane transport

## Genes
  AW19_2531: outer membrane efflux family protein [K12340]
  tolC (AW19_2667): outer membrane protein tolC [K12340]
  eprI (AW19_3603): type III secretion apparatus needle protein [K03221]
  AW19_3591: type III secretion outer membrane pore, YscC/HrcC family [K03219]
  AW19_3606: type III secretion apparatus lipoprotein, YscJ/HrcJ family [K03222]
  epaP (AW19_3616): type III secretion apparatus protein, YscR/HrcR family [K03226]
  AW19_3617: type III secretion, HrpO family protein [K03227]
  epaR (AW19_3618): type III secretion apparatus protein SpaR/YscT/HrcT [K03228]
  AW19_3619: type III secretion, YscU/HrpY family protein [K03229]
  AW19_3611: type III secretion, HrcV family protein [K03230]
  AW19_3612: putative ATP synthase YscN [K03224; EC 7.4.2.8]
  epaO (AW19_3615): type III secretion apparatus protein, YscQ/HrcQ family [K03225]
  gspD (AW19_2330): type II secretion system protein D [K02453]
  AW19_2321: bacterial chaperone lipo family protein [K02465]
  AW19_2331: type IV pilus biogenesis family protein [K02452]
  AW19_2328: type II secretion system (T2SS), F family protein [K02455]
  gspG (AW19_2327): type II secretion system protein G [K02456]
  AW19_2326: type II secretion system (T2SS), I family protein [K02458]
  gspJ (AW19_2325): type II secretion system protein J [K02459]
  AW19_2324: type II secretion system (T2SS), K family protein [K02460]
  AW19_2323: type II secretion system (T2SS), L family protein [K02461]
  gspE (AW19_2329): type II secretion system protein E [K02454; EC 7.4.2.8]
  AW19_2320: type IV leader peptidase family protein [K02464; EC 3.4.23.43, 2.1.1.-]
  secD (AW19_2127): export membrane protein SecD [K03072]
  secF (AW19_2126): export membrane protein secF [K03074]
  secE (AW19_2915): preprotein translocase, SecE subunit [K03073]
  secG (AW19_3807): preprotein translocase, SecG subunit [K03075]
  secY (AW19_3556): preprotein translocase, SecY subunit [K03076]
  yajC (AW19_2128): preprotein translocase, YajC subunit [K03210]
  oxaA (AW19_3290): inner membrane protein oxaA [K03217]
  secA (AW19_4020): preprotein translocase, SecA subunit [K03070; EC 7.4.2.8]
  secM (AW19_4019): secretion monitor [K13301]
  ftsY (AW19_2980): signal recognition particle-docking protein FtsY [K03110]
  secB (AW19_3126): protein-export chaperone SecB [K03071]
  ffh (AW19_47): signal recognition particle protein [K03106; EC 3.6.5.4]
  tatA (AW19_2945): twin arginine-targeting translocase, TatA/E family protein [K03116]
  tatB (AW19_2944): twin arginine-targeting protein translocase TatB [K03117]
  tatC (AW19_2943): twin arginine-targeting protein translocase TatC [K03118]
  tatA (AW19_442): twin arginine-targeting translocase, TatA/E family protein [K03425]
  shlB (AW19_2877): hemolysin transporter protein shlB [K11017]
  shlA (AW19_2878): hemolysin [K11016]
  AW19_4133: transglycosylase SLT domain protein [K03194]
  AW19_4130: hypothetical protein [K03198]
  AW19_4196: conjugal transfer family protein [K03204]
  AW19_4199: trbL/VirB6 plasmid conjugal transfer family protein [K03201]
  AW19_4197: virB8 family protein [K03203]
  AW19_4195: bacterial conjugation TrbI-like family protein [K03195]
  AW19_4129: cagE, TrbE, VirB, component of type IV transporter system family protein [K03199; EC 7.4.2.8]
  virB11 (AW19_4194): P-type DNA transfer ATPase VirB11 [K03196; EC 7.4.2.8]
  AW19_4192: type IV secretory system Conjugative DNA transfer family protein [K03205; EC 7.4.2.8]
  AW19_2440: phage late control D family protein [K11904]
  AW19_2461: hypothetical protein [K11904]
  AW19_2505: hypothetical protein [K11904]
  AW19_2522: hypothetical protein [K11904]
  AW19_2465: type VI secretion system effector, Hcp1 family protein [K11903]
  AW19_2524: type VI secretion system effector, Hcp1 family protein [K11903]
  AW19_2448: type VI secretion lipofamily protein [K11906]
  AW19_2506: type VI secretion lipofamily protein [K11906]
  AW19_2452: intracellular multiplication and macrophage-killing family protein [K11891]
  AW19_2510: intracellular multiplication and macrophage-killing family protein [K11891]
  AW19_2467: type IV/VI secretion system, DotU family domain protein [K11892]
  AW19_2526: type IV/VI secretion system, DotU family domain protein [K11892]
  clpV (AW19_2464): type VI secretion ATPase, ClpV1 family [K11907]
  clpV (AW19_2523): type VI secretion ATPase, ClpV1 family [K11907]
